MapMan bin: Vesicle trafficking > post-Golgi trafficking > vesicle tethering > GARP/EARP complexes
Species: Tarenaya hassleriana
Database: MapMan bin assignment (PLAZA 5.0)
Identifier: 22.3.4.8
Parent bin: Vesicle trafficking > post-Golgi trafficking > vesicle tethering
Child terms with annotated genes: Vesicle trafficking > post-Golgi trafficking > vesicle tethering > GARP/EARP complexes > component VPS51/UNH (2); Vesicle trafficking > post-Golgi trafficking > vesicle tethering > GARP/EARP complexes > component VPS52/POK (2); Vesicle trafficking > post-Golgi trafficking > vesicle tethering > GARP/EARP complexes > component VPS53/HIT1 (1); Vesicle trafficking > post-Golgi trafficking > vesicle tethering > GARP/EARP complexes > GARP-specific component VPS54 (1); Vesicle trafficking > post-Golgi trafficking > vesicle tethering > GARP/EARP complexes > EARP-specific component Syndetin-like (2)

Vesicle trafficking > post-Golgi trafficking > vesicle tethering > GARP/EARP complexes > component VPS51/UNH (2):
- THA.LOC104801306
- THA.LOC104799236

Vesicle trafficking > post-Golgi trafficking > vesicle tethering > GARP/EARP complexes > component VPS52/POK (2):
THA.LOC104803377 THA.LOC104823378

Vesicle trafficking > post-Golgi trafficking > vesicle tethering > GARP/EARP complexes > component VPS53/HIT1 (1):
- THA.LOC104809239

Vesicle trafficking > post-Golgi trafficking > vesicle tethering > GARP/EARP complexes > GARP-specific component VPS54 (1):
- THA.LOC104812894

Vesicle trafficking > post-Golgi trafficking > vesicle tethering > GARP/EARP complexes > EARP-specific component Syndetin-like (2):
- THA.LOC104800567
- THA.LOC104826398
